# Protein homeostasis > ubiquitin-proteasome system > ubiquitin-fold protein deconjugation > ubiquitin deconjugation > UBP deubiquitinase activities > deubiquitinase (UBP27)

Organism: Dioscorea dumetorum
Source: MapMan bin assignment (PLAZA 5.0)

Genes assigned to this bin (1):
- DDU739G0018

Identifier: 19.2.3.1.1.12
Parent bin: Protein homeostasis > ubiquitin-proteasome system > ubiquitin-fold protein deconjugation > ubiquitin deconjugation > UBP deubiquitinase activities
